D-ribose degradation in Lactiplantibacillus plantarum WCFS1

Class: Carbohydrate metabolism. Proteins placed by automatic annotation (unreviewed entries).

Sub-pathway: D-ribose 5-phosphate from beta-D-ribopyranose
Step 2 of 2: ribokinase (EC 2.7.1.15). Genes: rbsK1 (lp_3660, F9ULK7), rbsK2 (lp_2251, F9UQH2)
  D-ribose + ATP = D-ribose 5-phosphate + ADP + H(+) [RHEA:13697]

Not placed at a step:
Member: deoxyribokinase (EC 2.7.1.229). Genes: deoK (lp_0500, F9UKY0)
  2-deoxy-D-ribose + ATP = 2-deoxy-D-ribose 5-phosphate + ADP + H(+) [RHEA:30871]
